Protein homeostasis > ubiquitin-proteasome system > ubiquitin-fold protein conjugation > Cullin-based ubiquitylation complexes > CUL4-DDB1 E3 ubiquitin ligase complexes > substrate adaptor activities > COP1-SPA substrate adaptor subcomplex
Beta vulgaris, MapMan bin assignment (PLAZA 5.0)

Identifier: 19.2.2.8.3.4.4
Parent bin: Protein homeostasis > ubiquitin-proteasome system > ubiquitin-fold protein conjugation > Cullin-based ubiquitylation complexes > CUL4-DDB1 E3 ubiquitin ligase complexes > substrate adaptor activities
Child terms with annotated genes: Protein homeostasis > ubiquitin-proteasome system > ubiquitin-fold protein conjugation > Cullin-based ubiquitylation complexes > CUL4-DDB1 E3 ubiquitin ligase complexes > substrate adaptor activities > COP1-SPA substrate adaptor subcomplex > component COP1 (2); Protein homeostasis > ubiquitin-proteasome system > ubiquitin-fold protein conjugation > Cullin-based ubiquitylation complexes > CUL4-DDB1 E3 ubiquitin ligase complexes > substrate adaptor activities > COP1-SPA substrate adaptor subcomplex > regulator component SPA (2)

Protein homeostasis > ubiquitin-proteasome system > ubiquitin-fold protein conjugation > Cullin-based ubiquitylation complexes > CUL4-DDB1 E3 ubiquitin ligase complexes > substrate adaptor activities > COP1-SPA substrate adaptor subcomplex > component COP1 (2):
EL10Ac8g20146, EL10Ac9g22825

Protein homeostasis > ubiquitin-proteasome system > ubiquitin-fold protein conjugation > Cullin-based ubiquitylation complexes > CUL4-DDB1 E3 ubiquitin ligase complexes > substrate adaptor activities > COP1-SPA substrate adaptor subcomplex > regulator component SPA (2):
EL10Ac5g12880, EL10Ac1g00310
